Organism: Ditibartonella apis. Proteins placed by automatic annotation (unreviewed entries).

Sub-pathway: GMP from XMP (L-Gln route)
Step 1 of 1: GMP synthase (glutamine-hydrolyzing) (EC 6.3.5.2). Genes: guaA (PEB0149_007790, A0A1R0F8P8)
  XMP + L-glutamine + ATP + H2O = GMP + L-glutamate + AMP + diphosphate + 2 H(+) [RHEA:11680]

Pathway: GMP biosynthesis (purine metabolism) in Ditibartonella apis.
